XMP biosynthesis via de novo pathway in Gordonia effusa NBRC 100432

Class: Purine metabolism. Proteins placed by automatic annotation (unreviewed entries).

Sub-pathway: XMP from IMP
Step 1 of 1: IMP dehydrogenase (EC 1.1.1.205). Genes: guaB (GOEFS_094_00170, H0R3R7)
  IMP + NAD(+) + H2O = XMP + NADH + H(+) [RHEA:11708]
